Organism: Desulforapulum autotrophicum HRM2. Proteins placed by automatic annotation (unreviewed entries).

Other members. Genes: fixN (HRM2_15110, C0Q9Q6)

Pathway: oxidative phosphorylation (energy metabolism) in Desulforapulum autotrophicum HRM2.
